Organism: Candidatus Reidiella endopervernicosa. Proteins placed by automatic annotation (unreviewed entries).

Sub-pathway: (R)-lactate from methylglyoxal
Step 1 of 2: lactoylglutathione lyase (EC 4.4.1.5). Genes: gloA (HUE57_15905, A0A6N0HZ74)
  (R)-S-lactoylglutathione = methylglyoxal + glutathione [RHEA:19069]
Step 2 of 2: hydroxyacylglutathione hydrolase (EC 3.1.2.6). Genes: gloB (HUE57_08830, A0A6N0HVX8)
  an S-(2-hydroxyacyl)glutathione + H2O = a 2-hydroxy carboxylate + glutathione + H(+) [RHEA:21864]

Pathway: methylglyoxal degradation (secondary metabolite metabolism) in Candidatus Reidiella endopervernicosa.
